A KEGG organism pathway
Organism: Sturnus vulgaris (common starling) (Eukaryotes > Animals > Birds > Passeriformes)
The steps and any description are KEGG's general ones. This genome's genes are matched to them by orthology.

[Interactions and regulation (reference wiring, genes placed by orthology)]
  GNRH1 activates 106860102 [GNRHR].
  106860102 [GNRHR] activates GNAS and GNAQ/GNA11.
  GNAS activates ADCY1 group (ADCY1, ADCY2, ADCY3, ADCY5, ADCY6, ADCY7, ADCY8, ADCY9).
  ADCY1 group is linked to PRKACB via 3',5'-Cyclic AMP.
  PRKACB activates ATF4 by phosphorylation.
  GNAQ/GNA11 activates PLCB2/PLCB4/PLCB1.
  PLCB2/PLCB4/PLCB1 is linked to ITPR1/ITPR2/ITPR3 via D-myo-Inositol 1,4,5-trisphosphate.
  PLCB2/PLCB4/PLCB1 is linked to PRKCA/PRKCB/PRKCD via Diacylglycerol.
  ITPR1/ITPR2/ITPR3 is linked to CALM1 group (CALM1, CALM2, CALML4, 106856865 [CALM]) via Calcium cation.
  CALM1 group activates CAMK2G group (CAMK2G, CAMK2A, CAMK2D, CAMK2B).
  PRKCA/PRKCB/PRKCD acts indirectly on MAP3K1 group (MAP3K1, MAP3K2, MAP3K3, MAP3K4, 106851598 [MAP3K3]), MAPK7, PLA2G4F group (PLA2G4F, PLA2G4A, 106848938 [PLA2G4], 106848939 [PLA2G4], 106848940 [PLA2G4], 106848941 [PLA2G4], 106848942 [PLA2G4], 106848955 [PLA2G4], 106848957 [PLA2G4], 106848958 [PLA2G4]), PLD1, SRC and PTK2B.
  PRKCA/PRKCB/PRKCD activates RAF1 by phosphorylation.
  MAP3K1 group activates MAP2K3/MAP2K6 by phosphorylation.
  MAP2K3/MAP2K6 activates MAPK13 group (MAPK13, MAPK14, MAPK12, MAPK11) by phosphorylation.
  SRC acts indirectly on CDC42.
  SRC activates EGFR by phosphorylation.
  SRC indirectly activates HRAS/KRAS/NRAS.
  CDC42 acts indirectly on MAP3K1.
  MAP3K1 activates MAP2K4/MAP2K7 by phosphorylation.
  MAP2K4/MAP2K7 activates MAPK8/MAPK10/MAPK9 by phosphorylation.
  MAPK8/MAPK10/MAPK9 activates JUN by phosphorylation.
  EGFR activates GRB2.
  GRB2 activates SOS2/SOS1.
  SOS2/SOS1 activates HRAS/KRAS/NRAS.
  HRAS/KRAS/NRAS activates RAF1.
  RAF1 activates MAP2K1/MAP2K2 by phosphorylation.
  MAP2K1/MAP2K2 activates MAPK1 by phosphorylation.
  MAPK1 activates EGR1 by phosphorylation.
  MMP2 activates HBEGF.
  HBEGF activates EGFR.

[Genes]
  PLD1 (106859639): phospholipase D1 isoform X1 [K01115; EC 3.1.4.4]
  MMP2 (106857180): 72 kDa type IV collagenase [K01398; EC 3.4.24.24]
  CALM1 (106849330): calmodulin [K02183]
  CALM2 (106853805): calmodulin [K02183]
  106856865: calmodulin [K02183]
  CALML4 (106860118): calmodulin [K02183]
  PRKCA (106856952): protein kinase C alpha type [K02677; EC 2.7.11.13]
  HRAS (106851547): GTPase HRas [K02833]
  SOS2 (106858940): son of sevenless [K03099]
  SOS1 (106862253): son of sevenless [K03099]
  106860102: gonadotropin-releasing hormone II receptor-like [K04280]
  PRKACB (106857393): cAMP-dependent protein kinase catalytic subunit beta isoform X1 [K04345; EC 2.7.11.11]
  EGFR (106860008): epidermal growth factor receptor [K04361; EC 2.7.10.1]
  GRB2 (106854311): growth factor receptor-bound protein 2 [K04364]
  RAF1 (106849281): RAF proto-oncogene serine/threonine-protein kinase [K04366; EC 2.7.11.1]
  MAP2K1 (106852168): dual specificity mitogen-activated protein kinase kinase 1 [K04368; EC 2.7.12.2]
  MAP2K2 (106859747): dual specificity mitogen-activated protein kinase kinase 2 [K04369; EC 2.7.12.2]
  MAPK1 (106864856): mitogen-activated protein kinase 1 [K04371; EC 2.7.11.24]
  ATF4 (106858572): cyclic AMP-dependent transcription factor ATF-4 [K04374]
  CDC42 (106856405): cell division control protein 42 homolog [K04393]
  MAP3K1 (106859615): mitogen-activated protein kinase kinase kinase 1 isoform X1 [K04416; EC 2.7.11.25]
  MAP3K2 (106861393): mitogen-activated protein kinase kinase kinase 2 isoform X1 [K04420; EC 2.7.11.25]
  106851598: mitogen-activated protein kinase kinase kinase 3-like isoform X1 [K04421; EC 2.7.11.25]
  MAP3K3 (106861195): mitogen-activated protein kinase kinase kinase 3 isoform X1 [K04421; EC 2.7.11.25]
  MAP3K4 (106852970): mitogen-activated protein kinase kinase kinase 4 isoform X1 [K04428; EC 2.7.11.25]
  MAP2K4 (106859512): dual specificity mitogen-activated protein kinase kinase 4 [K04430; EC 2.7.12.2]
  MAP2K7 (106864315): dual specificity mitogen-activated protein kinase kinase 7 [K04431; EC 2.7.12.2]
  MAP2K3 (106849913): dual specificity mitogen-activated protein kinase kinase 3 isoform X1 [K04432; EC 2.7.12.2]
  MAP2K6 (106856971): dual specificity mitogen-activated protein kinase kinase 6 isoform X1 [K04433; EC 2.7.12.2]
  MAPK8 (106852620): mitogen-activated protein kinase 8 isoform X1 [K04440; EC 2.7.11.24]
  MAPK10 (106855713): mitogen-activated protein kinase 10 isoform X1 [K04440; EC 2.7.11.24]
  MAPK9 (106859575): mitogen-activated protein kinase 9 isoform X1 [K04440; EC 2.7.11.24]
  MAPK13 (106851053): mitogen-activated protein kinase 13 [K04441; EC 2.7.11.24]
  MAPK14 (106851054): mitogen-activated protein kinase 14 isoform X1 [K04441; EC 2.7.11.24]
  MAPK12 (106854081): mitogen-activated protein kinase 12 isoform X1 [K04441; EC 2.7.11.24]
  MAPK11 (106854082): mitogen-activated protein kinase 11 [K04441; EC 2.7.11.24]
  JUN (106849741): transcription factor AP-1 [K04448]
  MAPK7 (106863770): mitogen-activated protein kinase 7 [K04464; EC 2.7.11.24]
  CAMK2G (106855332): calcium/calmodulin-dependent protein kinase type II subunit gamma isoform X1 [K04515; EC 2.7.11.17]
  CAMK2A (106859554): calcium/calmodulin-dependent protein kinase type II subunit alpha isoform X1 [K04515; EC 2.7.11.17]
  CAMK2D (106860193): calcium/calmodulin-dependent protein kinase type II delta chain isoform X1 [K04515; EC 2.7.11.17]
  CAMK2B (106862409): calcium/calmodulin-dependent protein kinase type II subunit beta [K04515; EC 2.7.11.17]
  GNAS (106851687): guanine nucleotide-binding protein G(s) subunit alpha [K04632]
  GNAQ (106864967): guanine nucleotide-binding protein G(q) subunit alpha [K04634]
  GNA11 (106857133): guanine nucleotide-binding protein subunit alpha-11 [K04635]
  CACNA1C (106849354): voltage-dependent calcium channel L type alpha-1C [K04850]
  CACNA1D (106849165): voltage-dependent calcium channel L type alpha-1D [K04851]
  CACNA1S (106850939): voltage-dependent calcium channel L type alpha-1S [K04857]
  ITPR1 (106851697): inositol 1,4,5-trisphosphate receptor type 1 isoform X1 [K04958]
  ITPR2 (106860950): inositol 1,4,5-trisphosphate receptor type 2 isoform X1 [K04959]
  ITPR3 (106851022): inositol 1,4,5-trisphosphate receptor type 3 [K04960]
  FSHB (106858100): follitropin subunit beta [K05250]
  GNRH1 (106858476): gonadotropin-releasing hormone [K05252]
  SRC (106857764): proto-oncogene tyrosine-protein kinase Src [K05704; EC 2.7.10.2]
  PLCB2 (106854762): 1-phosphatidylinositol 4,5-bisphosphate phosphodiesterase beta-2 isoform X1 [K05858; EC 3.1.4.11]
  PLCB4 (106865172): 1-phosphatidylinositol 4,5-bisphosphate phosphodiesterase beta-4 isoform X1 [K05858; EC 3.1.4.11]
  PLCB1 (106865174): 1-phosphatidylinositol 4,5-bisphosphate phosphodiesterase beta-1 isoform X1 [K05858; EC 3.1.4.11]
  PTK2B (106860376): LOW QUALITY PROTEIN: protein-tyrosine kinase 2-beta [K05871; EC 2.7.10.2]
  PRKCD (106849217): protein kinase C delta type isoform X1 [K06068; EC 2.7.11.13]
  KRAS (106860955): GTPase KRas isoform X1 [K07827]
  NRAS (106851063): GTPase NRas [K07828]
  ADCY1 (106853841): adenylate cyclase type 1 [K08041; EC 4.6.1.1]
  ADCY2 (106850751): adenylate cyclase type 2 [K08042; EC 4.6.1.1]
  ADCY3 (106864351): adenylate cyclase type 3-like [K08043; EC 4.6.1.1]
  ADCY5 (106850450): adenylate cyclase type 5 isoform X1 [K08045; EC 4.6.1.1]
  ADCY6 (106862685): adenylate cyclase type 6 [K08046; EC 4.6.1.1]
  ADCY7 (106856945): adenylate cyclase type 7 isoform X1 [K08047; EC 4.6.1.1]
  ADCY8 (106856647): adenylate cyclase type 8 [K08048; EC 4.6.1.1]
  ADCY9 (106862893): adenylate cyclase type 9 isoform X1 [K08049; EC 4.6.1.1]
  CGA (106854097): glycoprotein hormones alpha chain [K08522]
  HBEGF (106860020): heparin-binding EGF-like growth factor [K08523]
  EGR1 (106863765): early growth response protein 1 [K09203]
  106848938: LOW QUALITY PROTEIN: cytosolic phospholipase A2 beta-like [K16342; EC 3.1.1.4]
  106848939: cytosolic phospholipase A2 epsilon-like [K16342; EC 3.1.1.4]
  106848940: cytosolic phospholipase A2 epsilon-like [K16342; EC 3.1.1.4]
  106848941: cytosolic phospholipase A2 epsilon-like [K16342; EC 3.1.1.4]
  106848942: cytosolic phospholipase A2 epsilon-like [K16342; EC 3.1.1.4]
  106848955: cytosolic phospholipase A2 epsilon-like [K16342; EC 3.1.1.4]
  106848957: cytosolic phospholipase A2 epsilon-like [K16342; EC 3.1.1.4]
  106848958: cytosolic phospholipase A2 epsilon-like [K16342; EC 3.1.1.4]
  PLA2G4F (106848992): cytosolic phospholipase A2 zeta [K16342; EC 3.1.1.4]
  PLA2G4A (106857928): cytosolic phospholipase A2 [K16342; EC 3.1.1.4]
  PRKCB (106859275): protein kinase C beta type isoform X1 [K19662; EC 2.7.11.13]

Name of this pathway: GnRH signaling pathway - Sturnus vulgaris (common starling)
KEGG pathway svg04912
Class: Organismal Systems > Endocrine system
